DNA replication in Pyrobaculum neutrophilum V24Sta

Class: Genetic information processing. Proteins placed by automatic annotation (unreviewed entries).

Member: ribonucleoside-diphosphate reductase (EC 1.17.4.1). Genes: Tneu_1608 (B1Y9Y1)
  a 2'-deoxyribonucleoside 5'-diphosphate + [thioredoxin]-disulfide + H2O = a ribonucleoside 5'-diphosphate + [thioredoxin]-dithiol [RHEA:23252]
